Organism: Solanum lycopersicum
Source: MapMan bin assignment (MapMan store resource 539)

Catalytic subunit LSU/IDS11 (2):
GGPS2, LOC100037490

Regulatory subunit SSU/IDS12 (1):
- GGPS (geranylgeranyl diphosphate synthase)

MapMan bin: Secondary metabolism > terpenoids > isoprenyl diphosphate biosynthesis > geranyl diphosphate synthase complex
Identifier: 9.1.3.1
Parent bin: Secondary metabolism > terpenoids > isoprenyl diphosphate biosynthesis
Child terms with annotated genes: Secondary metabolism > terpenoids > isoprenyl diphosphate biosynthesis > geranyl diphosphate synthase complex > catalytic subunit LSU/IDS11 (2); Secondary metabolism > terpenoids > isoprenyl diphosphate biosynthesis > geranyl diphosphate synthase complex > regulatory subunit SSU/IDS12 (1)
